A KEGG organism pathway
Organism: Mycobacterium marinum M (Prokaryotes > Bacteria > Actinomycetota > Mycobacterium)
Projected from a reference pathway through KEGG orthologs, so not all of it need apply to this organism.

Reaction sequence 1
Step 1: D-Glucose 1-phosphate => dTDP-glucose. dTTP + D-Glucose 1-phosphate <=> Diphosphate + dTDP-glucose (R02328, EC 2.7.7.24). Catalysed by glucose-1-phosphate thymidylyltransferase: rmlA (MMAR_0606).
Step 2: dTDP-glucose => dTDP-4-oxo-6-deoxy-D-glucose. dTDP-glucose <=> dTDP-4-oxo-6-deoxy-D-glucose + H2O (R06513, EC 4.2.1.46). Catalysed by dTDP-glucose 4,6-dehydratase: rmlB (MMAR_1082), rmlB_1 (MMAR_5346).
Step 3: dTDP-4-oxo-6-deoxy-D-glucose <=> dTDP-4-dehydro-beta-L-rhamnose (R06514, EC 5.1.3.13). Catalysed by dTDP-4-dehydrorhamnose 3,5-epimerase: rmlC (MMAR_1081).
Step 4: dTDP-4-dehydro-beta-L-rhamnose => dTDP-L-rhamnose. dTDP-L-rhamnose + NADP+ <=> dTDP-4-dehydro-beta-L-rhamnose + NADPH + H+ (R02777, EC 1.1.1.133). Catalysed by dTDP-4-dehydrorhamnose reductase: rmlD (MMAR_1275).

Further reactions
  D-Glucose 1-phosphate <=> D-Glucose 6-phosphate (R08639, EC 5.4.2.2). Catalysed by phosphoglucomutase: pgmA (MMAR_1591).
  D-Glucose 6-phosphate <=> 1D-myo-Inositol 3-phosphate (R07324, EC 5.5.1.4). Catalysed by myo-inositol-1-phosphate synthase: ino1 (MMAR_0065), MMAR_2508.
  1D-myo-Inositol 3-phosphate => myo-Inositol. 1D-myo-Inositol 3-phosphate + H2O <=> myo-Inositol + Orthophosphate (R01187, EC 3.1.3.25). Catalysed by myo-inositol-1(or 4)-monophosphatase: suhB (MMAR_2013), impA (MMAR_2400).
  D-Glucose => D-Glucose 6-phosphate. ATP + D-Glucose <=> ADP + D-Glucose 6-phosphate (R00299, EC 2.7.1.2). Catalysed by glucokinase: MMAR_0987.

This pathway is Streptomycin biosynthesis - Mycobacterium marinum M.
KEGG pathway mmi00521
Class: Metabolism > Biosynthesis of other secondary metabolites

Modules complete in this genome
  dTDP-L-Rha biosynthesis, Glc-1P => dTDP-L-Rha (M00793)
